L-valine degradation in Halomonas beimenensis

Class: Amino-acid degradation. Proteins placed by automatic annotation (unreviewed entries).

Member: 3-hydroxyisobutyrate dehydrogenase (EC 1.1.1.31). Genes: mmsB2 (BEI_1635, A0A291P6Y4)
  3-hydroxy-2-methylpropanoate + NAD(+) = 2-methyl-3-oxopropanoate + NADH + H(+) [RHEA:17681]
